A KEGG organism pathway
Organism: Planococcus versutus (Prokaryotes > Bacteria > Bacilli > Planococcus)
Projected from a reference pathway through KEGG orthologs, so not all of it need apply to this organism.

Reaction sequence 1
1. UMP <=> UDP. ATP + UMP <=> ADP + UDP (R00158, EC 2.7.4.22). Catalysed by uridylate kinase: I858_013355.
2. UDP <=> UTP. ATP + UDP <=> ADP + UTP (R00156, EC 2.7.4.6). Catalysed by nucleoside-diphosphate kinase: I858_013970.
3. UTP => CTP. ATP + UTP + Ammonia <=> ADP + Orthophosphate + CTP (R00571, EC 6.3.4.2). Catalysed by CTP synthase: I858_010685. Alternatively: ATP + UTP + L-Glutamine + H2O <=> ADP + Orthophosphate + CTP + L-Glutamate (R00573, EC 6.3.4.2). Catalysed by CTP synthase: I858_010685.
4. CTP <=> CDP. ATP + CDP <=> ADP + CTP (R00570, EC 2.7.4.6). Catalysed by nucleoside-diphosphate kinase: I858_013970.

Reaction sequence 2
1. L-Glutamine => Carbamoyl phosphate. 2 ATP + L-Glutamine + HCO3- + H2O <=> 2 ADP + Orthophosphate + L-Glutamate + Carbamoyl phosphate (R00575, EC 6.3.5.5). Catalysed by carbamoyl-phosphate synthase large subunit: I858_013060; carbamoyl-phosphate synthase small subunit: I858_013055.
2. Carbamoyl phosphate => N-Carbamoyl-L-aspartate. Carbamoyl phosphate + L-Aspartate <=> Orthophosphate + N-Carbamoyl-L-aspartate (R01397, EC 2.1.3.2). Catalysed by aspartate carbamoyltransferase catalytic subunit: I858_013045.
3. N-Carbamoyl-L-aspartate <=> (S)-Dihydroorotate. (S)-Dihydroorotate + H2O <=> N-Carbamoyl-L-aspartate (R01993, EC 3.5.2.3). Catalysed by dihydroorotase: I858_013050.
4. (S)-Dihydroorotate <=> Orotate. (S)-Dihydroorotate + NAD+ <=> Orotate + H+ + NADH (R01869, EC 1.3.1.14). Catalysed by dihydroorotate dehydrogenase electron transfer subunit: I858_013065; dihydroorotate dehydrogenase (NAD+) catalytic subunit: I858_013070.
5. Orotate + 5-Phospho-alpha-D-ribose 1-diphosphate <=> Orotidine 5'-phosphate. Orotidine 5'-phosphate + Diphosphate <=> Orotate + 5-Phospho-alpha-D-ribose 1-diphosphate (R01870, EC 2.4.2.10). Catalysed by orotate phosphoribosyltransferase: I858_013080.
6. Orotidine 5'-phosphate => UMP. Orotidine 5'-phosphate <=> UMP + CO2 (R00965, EC 4.1.1.23). Catalysed by orotidine-5'-phosphate decarboxylase: I858_013075.

Reaction sequence 3 (genes listed for only part of it)
1. UDP => dUDP. dUDP + Thioredoxin disulfide + H2O <=> Thioredoxin + UDP (R02018, EC 1.17.4.1). Catalysed by ribonucleoside-diphosphate reductase alpha chain: I858_015330.
2. dUDP <=> dUTP. ATP + dUDP <=> ADP + dUTP (R02331, EC 2.7.4.6). Catalysed by nucleoside-diphosphate kinase: I858_013970.
3. dUTP => dUMP. Reaction R02100. No gene is listed for this step.
4. dUMP => dTMP. dUMP + 5,10-Methylenetetrahydrofolate <=> Dihydrofolate + dTMP (R02101, EC 2.1.1.45). Catalysed by thymidylate synthase: I858_014610.
5. dTMP => dTDP. ATP + dTMP <=> ADP + dTDP (R02094, EC 2.7.4.9). Catalysed by dTMP kinase: I858_007680.
6. dTDP <=> dTTP. ATP + dTDP <=> ADP + dTTP (R02093, EC 2.7.4.6). Catalysed by nucleoside-diphosphate kinase: I858_013970.

Reaction sequence 4
1. ADP => dADP. dADP + Thioredoxin disulfide + H2O <=> Thioredoxin + ADP (R02017, EC 1.17.4.1). Catalysed by ribonucleoside-diphosphate reductase alpha chain: I858_015330.
2. dADP => dATP. ATP + dADP <=> ADP + dATP (R01137, EC 2.7.4.6). Catalysed by nucleoside-diphosphate kinase: I858_013970.
3. New starting compound: GDP => dGDP. dGDP + Thioredoxin disulfide + H2O <=> GDP + Thioredoxin (R02019, EC 1.17.4.1). Catalysed by ribonucleoside-diphosphate reductase alpha chain: I858_015330.
4. dGDP => dGTP. ATP + dGDP <=> ADP + dGTP (R01857, EC 2.7.4.6). Catalysed by nucleoside-diphosphate kinase: I858_013970.
5. New starting compound: CDP => dCDP. dCDP + Thioredoxin disulfide + H2O <=> Thioredoxin + CDP (R02024, EC 1.17.4.1). Catalysed by ribonucleoside-diphosphate reductase alpha chain: I858_015330.
6. dCDP <=> dCTP. ATP + dCDP <=> ADP + dCTP (R02326, EC 2.7.4.6). Catalysed by nucleoside-diphosphate kinase: I858_013970.
7. New starting compound: UDP => dUDP. Reaction R02018 (I858_015330), as in step 1 of reaction sequence 3.
8. dUDP <=> dUTP. Reaction R02331 (I858_013970), as in step 2 of reaction sequence 3.

Further reactions
Uracil => UMP. UMP + Diphosphate <=> Uracil + 5-Phospho-alpha-D-ribose 1-diphosphate (R00966, EC 2.4.2.9). Catalysed by uracil phosphoribosyltransferase: I858_010775; pyrimidine operon attenuation protein / uracil phosphoribosyltransferase: I858_013035.
UMP => Uridine. UMP + H2O <=> Uridine + Orthophosphate (R00963, EC 3.1.3.5). Catalysed by 5'-nucleotidase: I858_002265.
Uridine => UMP. ATP + Uridine <=> ADP + UMP (R00964, EC 2.7.1.48). Catalysed by uridine kinase: I858_000695.
Uracil <=> Pseudouridine 5'-phosphate. Uracil + D-Ribose 5-phosphate <=> Pseudouridine 5'-phosphate + H2O (R01055, EC 4.2.1.70). Catalysed by pseudouridylate synthase: I858_003215.
Uridine => UMP. UTP + Uridine <=> UDP + UMP (R00967). Catalysed by uridine kinase: I858_000695.
Uridine => UMP. GTP + Uridine <=> GDP + UMP (R00968, EC 2.7.1.48). Catalysed by uridine kinase: I858_000695.
Uridine => UMP. ITP + Uridine <=> IDP + UMP (R00970). Catalysed by uridine kinase: I858_000695.
Uridine <=> Uracil. Uridine + Orthophosphate <=> Uracil + alpha-D-Ribose 1-phosphate (R01876, EC 2.4.2.2). Catalysed by pyrimidine-nucleoside phosphorylase: deoA (I858_013775).
Uridine => UMP. dGTP + Uridine <=> dGDP + UMP (R01880). Catalysed by uridine kinase: I858_000695.
Uridine => UMP. dTTP + Uridine <=> dTDP + UMP (R02097). Catalysed by uridine kinase: I858_000695.
Uridine => UMP. dCTP + Uridine <=> dCDP + UMP (R02327). Catalysed by uridine kinase: I858_000695.
Uridine => UMP. dUTP + Uridine <=> dUDP + UMP (R02332). Catalysed by uridine kinase: I858_000695.
dUMP => dUDP. ATP + dUMP <=> ADP + dUDP (R02098, EC 2.7.4.9). Catalysed by dTMP kinase: I858_007680.
dUMP => Deoxyuridine. dUMP + H2O <=> Deoxyuridine + Orthophosphate (R02102, EC 3.1.3.5). Catalysed by 5'-nucleotidase: I858_002265.
Deoxyuridine => dUMP. ATP + Deoxyuridine <=> ADP + dUMP (R02099, EC 2.7.1.21). Catalysed by thymidine kinase: I858_010730.
Deoxyuridine <=> Uracil. Deoxyuridine + Orthophosphate <=> Uracil + 2-Deoxy-D-ribose 1-phosphate (R02484, EC 2.4.2.2). Catalysed by pyrimidine-nucleoside phosphorylase: deoA.
dTMP => Thymidine. dTMP + H2O <=> Thymidine + Orthophosphate (R01569, EC 3.1.3.5). Catalysed by 5'-nucleotidase: I858_002265.
Thymidine => dTMP. ATP + Thymidine <=> ADP + dTMP (R01567, EC 2.7.1.21). Catalysed by thymidine kinase: I858_010730.
Thymidine <=> Thymine + 2-Deoxy-D-ribose 1-phosphate. Thymidine + Orthophosphate <=> Thymine + 2-Deoxy-D-ribose 1-phosphate (R01570, EC 2.4.2.2). Catalysed by pyrimidine-nucleoside phosphorylase: deoA.
dTTP => dTMP. dTTP + H2O <=> dTMP + Diphosphate (R11323, EC 3.6.1.-). Catalysed by nucleoside triphosphate pyrophosphatase: I858_000925.
UTP => UMP. UTP + H2O <=> UMP + Diphosphate (R00662, EC 3.6.1.-). Catalysed by nucleoside triphosphate pyrophosphatase: I858_000925.
CTP => CMP. CTP + H2O <=> CMP + Diphosphate (R00515, EC 3.6.1.-). Catalysed by nucleoside triphosphate pyrophosphatase: I858_000925.
Cytosine <=> Cytidine. Cytidine + Orthophosphate <=> Cytosine + alpha-D-Ribose 1-phosphate (R02296, EC 2.4.2.2). Catalysed by pyrimidine-nucleoside phosphorylase: deoA.
Cytidine => CMP. ATP + Cytidine <=> ADP + CMP (R00513, EC 2.7.1.48). Catalysed by uridine kinase: I858_000695.
CMP => Cytidine. CMP + H2O <=> Cytidine + Orthophosphate (R00511, EC 3.1.3.5). Catalysed by 5'-nucleotidase: I858_002265.
Cytidine => CMP. UTP + Cytidine <=> UDP + CMP (R00516). Catalysed by uridine kinase: I858_000695.
CMP <=> CDP. ATP + CMP <=> ADP + CDP (R00512, EC 2.7.4.25). Catalysed by CMP/dCMP kinase: I858_013900.
dCMP => dUMP. dCMP + H2O <=> dUMP + Ammonia (R01663, EC 3.5.4.12). Catalysed by dCMP deaminase: I858_000620.
dCMP => Deoxycytidine. dCMP + H2O <=> Deoxycytidine + Orthophosphate (R01664, EC 3.1.3.5). Catalysed by 5'-nucleotidase: I858_002265.
Deoxycytidine => dCMP. ATP + Deoxycytidine <=> ADP + dCMP (R01666, EC 2.7.1.74). Catalysed by deoxyadenosine/deoxycytidine kinase: I858_007730.
dCMP <=> dCDP. ATP + dCMP <=> ADP + dCDP (R01665, EC 2.7.4.25). Catalysed by CMP/dCMP kinase: I858_013900.
2'-Deoxy-5-hydroxymethylcytidine-5'-diphosphate => 2'-Deoxy-5-hydroxymethylcytidine-5'-triphosphate. 2'-Deoxy-5-hydroxymethylcytidine-5'-diphosphate + ATP <=> 2'-Deoxy-5-hydroxymethylcytidine-5'-triphosphate + ADP (R00139, EC 2.7.4.6). Catalysed by nucleoside-diphosphate kinase: I858_013970.
Deoxycytidine => Deoxyuridine. Deoxycytidine + H2O <=> Deoxyuridine + Ammonia (R02485, EC 3.5.4.5). Catalysed by cytidine deaminase: I858_000515.
Cytidine => CMP. GTP + Cytidine <=> GDP + CMP (R00517, EC 2.7.1.48). Catalysed by uridine kinase: I858_000695.
Cytidine => CMP. dATP + Cytidine <=> dADP + CMP (R01548). Catalysed by uridine kinase: I858_000695.
Cytidine => Uridine. Cytidine + H2O <=> Uridine + Ammonia (R01878, EC 3.5.4.5). Catalysed by cytidine deaminase: I858_000515.
Cytidine => CMP. dGTP + Cytidine <=> dGDP + CMP (R02091). Catalysed by uridine kinase: I858_000695.
Cytidine => CMP. dCTP + Cytidine <=> dCDP + CMP (R02371). Catalysed by uridine kinase: I858_000695.
Cytidine => CMP. dUTP + Cytidine <=> dUDP + CMP (R02372). Catalysed by uridine kinase: I858_000695.
2',3'-Cyclic UMP => 3'-UMP. 2',3'-Cyclic UMP + H2O <=> 3'-UMP (R03538, EC 3.1.4.16). Catalysed by 2',3'-cyclic-nucleotide 2'-phosphodiesterase: I858_013540.
2',3'-Cyclic CMP => 3'-CMP. 2',3'-Cyclic CMP + H2O <=> 3'-CMP (R03929, EC 3.1.4.16). Catalysed by 2',3'-cyclic-nucleotide 2'-phosphodiesterase: I858_013540.

Name of this pathway: Pyrimidine metabolism - Planococcus versutus
KEGG pathway pll00240
Class: Metabolism > Nucleotide metabolism

Modules complete in this genome
Pyrimidine ribonucleotide biosynthesis, UMP => UDP/UTP,CDP/CTP (M00052)
